Organism: Erythranthe guttata. Proteins placed by automatic annotation (unreviewed entries).

Sub-pathway: 2-dehydro-3-deoxy-D-gluconate from pectin
Step 1 of 5: pectinesterase (EC 3.1.1.11). Genes: MIMGU_mgv1a004027mg (A0A022PRD7), MIMGU_mgv1a003983mg (A0A022PS95), MIMGU_mgv1a025514mg (A0A022PT20), MIMGU_mgv1a003977mg (A0A022PTA6), MIMGU_mgv1a003247mg (A0A022PV26), MIMGU_mgv1a008641mg (A0A022PX92), MIMGU_mgv1a022830mg (A0A022PZP2), MIMGU_mgv1a003278mg (A0A022Q429), MIMGU_mgv1a021467mg (A0A022Q5C4), MIMGU_mgv1a008262mg (A0A022Q5Y8), MIMGU_mgv1a019250mg (A0A022Q6X2), MIMGU_mgv1a008938mg (A0A022Q737), MIMGU_mgv1a0076692mg (A0A022Q7Y7), MIMGU_mgv1a0032971mg (A0A022Q945), MIMGU_mgv1a004327mg (A0A022QAM3), MIMGU_mgv1a022121mg (A0A022QAQ2), MIMGU_mgv1a004689mg (A0A022QAU0), MIMGU_mgv1a0032972mg (A0A022QB76), MIMGU_mgv1a025888mg (A0A022QBG0), MIMGU_mgv1a003546mg (A0A022QC11), MIMGU_mgv1a004338mg (A0A022QCW0), MIMGU_mgv1a003215mg (A0A022QCX9), MIMGU_mgv1a022827mg (A0A022QDU4), MIMGU_mgv1a024891mg (A0A022QEG3), MIMGU_mgv1a022192mg (A0A022QEQ4), MIMGU_mgv1a003670mg (A0A022QET2), MIMGU_mgv1a020083mg (A0A022QET5), MIMGU_mgv1a020206mg (A0A022QEU1), MIMGU_mgv1a011822mg (A0A022QF11), MIMGU_mgv1a025315mg (A0A022QFG4), MIMGU_mgv1a025577mg (A0A022QG17), MIMGU_mgv1a024664mg (A0A022QGX3), MIMGU_mgv1a021664mg (A0A022QH23), MIMGU_mgv1a0257351mg (A0A022QH33), MIMGU_mgv1a004362mg (A0A022QHW6), MIMGU_mgv1a0257352mg (A0A022QI10), MIMGU_mgv1a0251032mg (A0A022QI22), MIMGU_mgv1a018528mg (A0A022QI27), MIMGU_mgv1a008712mg (A0A022QIT1), MIMGU_mgv1a022744mg (A0A022QIZ2), MIMGU_mgv1a025960mg (A0A022QIZ6), MIMGU_mgv1a003232mg (A0A022QK12), MIMGU_mgv1a024923mg (A0A022QL21), MIMGU_mgv1a0251031mg (A0A022QL75), MIMGU_mgv1a024611mg (A0A022QL94), MIMGU_mgv1a003055mg (A0A022QNJ5), MIMGU_mgv1a004392mg (A0A022QP74), MIMGU_mgv1a024695mg (A0A022QPR6), MIMGU_mgv1a011615mg (A0A022QQW0), MIMGU_mgv1a021640mg (A0A022QR59), MIMGU_mgv1a025297mg (A0A022QRQ6), MIMGU_mgv1a005211mg (A0A022QSP8), MIMGU_mgv1a022808mg (A0A022QTE4), MIMGU_mgv1a023562mg (A0A022QU25), MIMGU_mgv1a005025mg (A0A022QWL6), MIMGU_mgv1a008469mg (A0A022QY44), MIMGU_mgv1a022674mg (A0A022QYW0), MIMGU_mgv1a025432mg (A0A022QZK4), MIMGU_mgv1a012115mg (A0A022QZL8), MIMGU_mgv1a009526mg (A0A022R1G7), MIMGU_mgv1a018901mg (A0A022R3G9), MIMGU_mgv1a007925mg (A0A022R9I0), MIMGU_mgv1a002232mg (A0A022RC18), MIMGU_mgv1a023297mg (A0A022RDJ3), MIMGU_mgv1a007131mg (A0A022REZ7), MIMGU_mgv1a019770mg (A0A022RLC9), MIMGU_mgv1a000814mg (A0A022RNY7), MIMGU_mgv1a006794mg (A0A022RPW4), MIMGU_mgv1a019879mg (A0A022RQZ1), MIMGU_mgv1a003434mg (A0A022RTZ9), MIMGU_mgv1a026199mg (A0A022RUW6), MIMGU_mgv1a003697mg (A0A022RW71), MIMGU_mgv1a003747mg (A0A022RYE1), MIMGU_mgv1a010310mg (A0A022RYU2), MIMGU_mgv1a003666mg (A0A022RZG3), MIMGU_mgv1a004121mg (A0A022RZN1), MIMGU_mgv1a003444mg (A0A022RZW5), MIMGU_mgv1a003726mg (A0A022S0V6), MIMGU_mgv1a027033mg (A0A022S280), MIMGU_mgv1a003776mg (A0A022S2M8), MIMGU_mgv1a0044631mg (A0A022S326), MIMGU_mgv1a019910mg (A0A022S3K1), MIMGU_mgv1a003524mg (A0A022S5R5)
  [(1->4)-alpha-D-galacturonosyl methyl ester](n) + n H2O = [(1->4)-alpha-D-galacturonosyl](n) + n methanol + n H(+) [RHEA:22380]

Not placed at a step:
Other members. Genes: MIMGU_mgv1a006571mg (A0A022PR77), MIMGU_mgv1a021987mg (A0A022Q020), MIMGU_mgv1a006496mg (A0A022Q1L1), MIMGU_mgv1a007460mg (A0A022Q4U7), MIMGU_mgv1a011674mg (A0A022Q6X3), MIMGU_mgv1a006498mg (A0A022QJ11), MIMGU_mgv1a024530mg (A0A022QKF4), MIMGU_mgv1a007569mg (A0A022QTF7), MIMGU_mgv1a004990mg (A0A022QUT3), MIMGU_mgv1a006198mg (A0A022QXK5), MIMGU_mgv1a008057mg (A0A022R0X8), MIMGU_mgv1a006386mg (A0A022R1H5), MIMGU_mgv1a007737mg (A0A022R2Q0), MIMGU_mgv1a023431mg (A0A022R7C1), MIMGU_mgv1a006379mg (A0A022RA15), MIMGU_mgv1a006100mg (A0A022REE8), MIMGU_mgv1a008720mg (A0A022RHX4), MIMGU_mgv1a005520mg (A0A022RIS3), MIMGU_mgv1a009885mg (A0A022RNU6), MIMGU_mgv1a006554mg (A0A022RXV5), MIMGU_mgv1a007094mg (A0A022S4S2)

Pathway: pectin degradation (glycan metabolism) in Erythranthe guttata.
